Lipid IV(A) biosynthesis in Paracoccus shanxieyensis

Class: Glycolipid biosynthesis. Proteins placed by automatic annotation (unreviewed entries).

Sub-pathway: lipid IV(A) from (3R)-3-hydroxytetradecanoyl-[acyl-carrier-protein] and UDP-N-acetyl-alpha-D-glucosamine
Step 2 of 6: UDP-3-O-acyl-N-acetylglucosamine deacetylase (EC 3.5.1.108). Genes: lpxC (GL284_15835, A0A6L6J2Y0)
  a UDP-3-O-[(3R)-3-hydroxyacyl]-N-acetyl-alpha-D-glucosamine + H2O = a UDP-3-O-[(3R)-3-hydroxyacyl]-alpha-D-glucosamine + acetate [RHEA:67816]
Step 6 of 6: tetraacyldisaccharide 4'-kinase (EC 2.7.1.130). Genes: lpxK (GL284_03290, A0A6L6IVG7)
  a lipid A disaccharide + ATP = a lipid IVA + ADP + H(+) [RHEA:67840]
